A KEGG organism pathway
Organism: Photorhabdus thracensis (Prokaryotes > Bacteria > Enterobacteria > Photorhabdus)
Derived from the reference map by orthology, which does not show that the pathway is active here.

## Reactions
trans-Cinnamate => cis-3-(3-Carboxyethenyl)-3,5-cyclohexadiene-1,2-diol. trans-Cinnamate + Oxygen + NADH + H+ <=> cis-3-(3-Carboxyethenyl)-3,5-cyclohexadiene-1,2-diol + NAD+ (R06783, EC 1.14.12.19). Catalysed by 3-phenylpropionate/trans-cinnamate dioxygenase ferredoxin reductase component: VY86_20015; 3-phenylpropionate/trans-cinnamate dioxygenase subunit alpha: VY86_20040; 3-phenylpropionate/trans-cinnamate dioxygenase subunit beta: VY86_20035; 3-phenylpropionate/trans-cinnamate dioxygenase ferredoxin component: VY86_20030.
cis-3-(3-Carboxyethenyl)-3,5-cyclohexadiene-1,2-diol => trans-2,3-Dihydroxycinnamate. cis-3-(3-Carboxyethenyl)-3,5-cyclohexadiene-1,2-diol + NAD+ <=> trans-2,3-Dihydroxycinnamate + NADH + H+ (R06785, EC 1.3.1.87). Catalysed by 2,3-dihydroxy-2,3-dihydrophenylpropionate dehydrogenase: VY86_20025.
trans-2,3-Dihydroxycinnamate => 2-Hydroxy-6-ketononatrienedioate. trans-2,3-Dihydroxycinnamate + Oxygen <=> 2-Hydroxy-6-ketononatrienedioate (R06788, EC 1.13.11.16). Catalysed by 2,3-dihydroxyphenylpropionate 1,2-dioxygenase: VY86_20020.
2-Hydroxy-6-ketononatrienedioate => 2-Hydroxy-2,4-pentadienoate. 2-Hydroxy-6-ketononatrienedioate + H2O <=> 2-Hydroxy-2,4-pentadienoate + Fumarate (R06789, EC 3.7.1.14). Catalysed by 2-hydroxy-6-oxonona-2,4-dienedioate hydrolase: VY86_20050.
3-(2,3-Dihydroxyphenyl)propanoate => 2-Hydroxy-6-oxonona-2,4-diene-1,9-dioate. 3-(2,3-Dihydroxyphenyl)propanoate + Oxygen <=> 2-Hydroxy-6-oxonona-2,4-diene-1,9-dioate (R04376, EC 1.13.11.16). Catalysed by 2,3-dihydroxyphenylpropionate 1,2-dioxygenase: VY86_20020.
2-Hydroxy-6-oxonona-2,4-diene-1,9-dioate => Succinate + 2-Hydroxy-2,4-pentadienoate. 2-Hydroxy-2,4-pentadienoate + Succinate <=> 2-Hydroxy-6-oxonona-2,4-diene-1,9-dioate + H2O (R02603, EC 3.7.1.14). Catalysed by 2-hydroxy-6-oxonona-2,4-dienedioate hydrolase: VY86_20050.
Phenylpropanoate => cis-3-(Carboxy-ethyl)-3,5-cyclo-hexadiene-1,2-diol. Phenylpropanoate + Oxygen + NADH + H+ <=> cis-3-(Carboxy-ethyl)-3,5-cyclo-hexadiene-1,2-diol + NAD+ (R06782, EC 1.14.12.19). Catalysed by 3-phenylpropionate/trans-cinnamate dioxygenase ferredoxin reductase component: VY86_20015; 3-phenylpropionate/trans-cinnamate dioxygenase subunit alpha: VY86_20040; 3-phenylpropionate/trans-cinnamate dioxygenase subunit beta: VY86_20035; 3-phenylpropionate/trans-cinnamate dioxygenase ferredoxin component: VY86_20030.
cis-3-(Carboxy-ethyl)-3,5-cyclo-hexadiene-1,2-diol => 3-(2,3-Dihydroxyphenyl)propanoate. cis-3-(Carboxy-ethyl)-3,5-cyclo-hexadiene-1,2-diol + NAD+ <=> 3-(2,3-Dihydroxyphenyl)propanoate + NADH + H+ (R06784, EC 1.3.1.87). Catalysed by 2,3-dihydroxy-2,3-dihydrophenylpropionate dehydrogenase: VY86_20025.
Phenylpyruvate <=> L-Phenylalanine. L-Phenylalanine + 2-Oxoglutarate <=> Phenylpyruvate + L-Glutamate (R00694, EC 2.6.1.1, 2.6.1.57, 2.6.1.9). Catalysed by aspartate aminotransferase: VY86_22190; histidinol-phosphate aminotransferase: VY86_15510; aromatic-amino-acid transaminase: VY86_05470.
D-Phenylalanine => Phenylpyruvate. D-Phenylalanine + H2O + Quinone <=> Phenylpyruvate + Ammonia + Hydroquinone (R01374, EC 1.4.5.1). Catalysed by D-amino-acid dehydrogenase: VY86_18730.
Phenylacetaldehyde <=> Phenylacetic acid. Phenylacetaldehyde + NAD+ + H2O <=> Phenylacetic acid + NADH + H+ (R02536, EC 1.2.1.39). Catalysed by phenylacetaldehyde dehydrogenase: VY86_05055.
L-Phenylalanine => trans-Cinnamate. L-Phenylalanine <=> trans-Cinnamate + Ammonia (R00697, EC 4.3.1.24). Catalysed by phenylalanine ammonia-lyase: VY86_19920.

The pathway described above: Phenylalanine metabolism - Photorhabdus thracensis
KEGG pathway ptt00360
Class: Metabolism > Amino acid metabolism
